Organism: Austwickia chelonae LK16-18, genome GCF_003391095.1 (Actinomycetota); 7 of 9 orthologous groups of one pathway present.

- SecA, Preprotein translocase subunit SecA (COG0653): DX923_RS08625 (WP_116114127.1, 913 aa)
- SecE, Preprotein translocase subunit SecE (COG0690): DX923_RS09845 (WP_240322587.1, 92 aa)
- SecG, Protein translocase subunit SecG (COG1314): DX923_RS07845 (WP_116113913.1, 81 aa)
- SecY, Preprotein translocase subunit SecY (COG0201): DX923_RS09675 (WP_116114460.1, 436 aa)
- Srp, Signal recognition particle GTPase Srp/Ffh (COG0541): DX923_RS04475 (WP_116112989.1, 556 aa)
- FtsY, Signal recognition particle GTPase FtsY (COG0552): DX923_RS04445 (WP_240322810.1, 364 aa)
- YidC, Membrane protein insertase Oxa1/YidC/SpoIIIJ (COG0706): DX923_RS00515 (WP_116111904.1, 273 aa), DX923_RS15940 (WP_116116054.1, 328 aa)
Not found in this genome: SecB (COG1952), Oxa1 (COG1422)

Pathway or system: Sec pathway.
